Organism: Beta vulgaris
Source: MapMan bin assignment (PLAZA 5.0)

Genes assigned to this bin (1):
- EL10Ac7g15995

MapMan bin: Coenzyme metabolism > NAD/NADP biosynthesis > de-novo pathway > quinolinate phosphoribosyl transferase
Identifier: 7.9.1.3
Parent bin: Coenzyme metabolism > NAD/NADP biosynthesis > de-novo pathway
